Ubiquinone biosynthesis in Rubellimicrobium rubrum

Class: Cofactor biosynthesis. Proteins placed by automatic annotation (unreviewed entries).

Member: 4-hydroxybenzoate polyprenyltransferase (EC 2.5.1.39). Genes: ubiA (FHG66_04945, A0A5C4N4I7)
  all-trans-octaprenyl diphosphate + 4-hydroxybenzoate = 4-hydroxy-3-(all-trans-octaprenyl)benzoate + diphosphate [RHEA:27782]
Member: 2-methoxy-6-polyprenyl-1,4-benzoquinol methylase (EC 2.1.1.201); demethylmenaquinone methyltransferase (EC 2.1.1.163). Genes: ubiE (FHG66_05140, A0A5C4MZ71)
  a 2-methoxy-6-(all-trans-polyprenyl)benzene-1,4-diol + S-adenosyl-L-methionine = a 5-methoxy-2-methyl-3-(all-trans-polyprenyl)benzene-1,4-diol + S-adenosyl-L-homocysteine + H(+) [RHEA:28286]
  a 2-demethylmenaquinol + S-adenosyl-L-methionine = a menaquinol + S-adenosyl-L-homocysteine + H(+) [RHEA:42640]
Member: 3-demethylubiquinol 3-O-methyltransferase (EC 2.1.1.64); 2-polyprenyl-6-hydroxyphenol methylase (EC 2.1.1.222). Genes: ubiG (FHG66_14745, A0A5C4MUP4)
  a 3-demethylubiquinol + S-adenosyl-L-methionine = a ubiquinol + S-adenosyl-L-homocysteine + H(+) [RHEA:44380]
  a 3-(all-trans-polyprenyl)benzene-1,2-diol + S-adenosyl-L-methionine = a 2-methoxy-6-(all-trans-polyprenyl)phenol + S-adenosyl-L-homocysteine + H(+) [RHEA:31411]
Other members. Genes: FHG66_08785 (A0A5C4MVJ2), FHG66_09800 (A0A5C4N027), ubiB (FHG66_05145, A0A5C4N193)
